# Efferocytosis - Pseudomonas knackmussii
KEGG pathway pkc04148
Organism: Pseudomonas knackmussii (Prokaryotes > Bacteria > other Gammaproteobacteria > Pseudomonas)
The steps and any description are KEGG's general ones. This genome's genes are matched to them by orthology.
Class: Cellular Processes > Transport and catabolism

Genes:
- speF (PKB_0851): Ornithine decarboxylase, inducible [K01581; EC 4.1.1.17]
- speC (PKB_4710): ornithine decarboxylase [K01581; EC 4.1.1.17]
- petA (PKB_4539): Ubiquinol-cytochrome c reductase iron-sulfur subunit [K00411; EC 7.1.1.8]
